Selenocysteinyl-tRNA(Sec) biosynthesis in Pollutimonas bauzanensis

Class: Aminoacyl-tRNA biosynthesis. Proteins placed by automatic annotation (unreviewed entries).

Sub-pathway: L-seryl-tRNA(Sec) from L-serine and tRNA(Sec)
Step 1 of 1: serine--tRNA ligase (EC 6.1.1.11). Genes: serS (SAMN04488135_11128, A0A1M5YX02)
  tRNA(Ser) + L-serine + ATP = L-seryl-tRNA(Ser) + AMP + diphosphate + H(+) [RHEA:12292]
  tRNA(Sec) + L-serine + ATP = L-seryl-tRNA(Sec) + AMP + diphosphate + H(+) [RHEA:42580]

Sub-pathway: selenocysteinyl-tRNA(Sec) from L-seryl-tRNA(Sec) (bacterial route)
Step 1 of 1: L-seryl-tRNA(Sec) selenium transferase (EC 2.9.1.1). Genes: selA (SAMN04488135_104355, A0A1M5VEQ1)
  L-seryl-tRNA(Sec) + selenophosphate + H(+) = L-selenocysteinyl-tRNA(Sec) + phosphate [RHEA:22728]
